Menaquinone biosynthesis in Pyrobaculum oguniense TE7

Class: Quinol/quinone metabolism. Proteins placed by automatic annotation (unreviewed entries).

Member: cyclic dehypoxanthinyl futalosine synthase (EC 1.21.98.1). Genes: mqnC (Pogu_2259, H6QD18)
  dehypoxanthine futalosine + S-adenosyl-L-methionine = cyclic dehypoxanthinylfutalosinate + 5'-deoxyadenosine + L-methionine + H(+) [RHEA:33083]
Member: 5,8-dihydroxy-2-naphthoate synthase (EC 4.1.99.29). Genes: mqnD (Pogu_1898, H6QB02)
  cyclic dehypoxanthinylfutalosinate = 1,4-dihydroxy-6-naphthoate + dihydroxyacetone [RHEA:33087]
Member: chorismate dehydratase (EC 4.2.1.151). Genes: mqnA (Pogu_2257, H6QD16)
  chorismate = 3-[(1-carboxyvinyl)-oxy]benzoate + H2O [RHEA:40051]
